# RNA biosynthesis > transcriptional regulation > transcriptional repression > transcriptional co-repressor (AFP/NINJA)

Organism: Medicago truncatula
Source: MapMan bin assignment (PLAZA 5.0)

Genes assigned to this bin (5):
Medtr5g045370 Medtr3g025970 Medtr8g012620 Medtr7g013820 Medtr6g087140

Identifier: 15.5.51.3
Parent bin: RNA biosynthesis > transcriptional regulation > transcriptional repression
